A KEGG organism pathway
Organism: Pseudomonas germanica (Prokaryotes > Bacteria > other Gammaproteobacteria > Pseudomonas)
Derived from the reference map by orthology, which does not show that the pathway is active here.
Only part of this genome's gene assignments is listed here.

## Genes
- dnaK (J0G10_05045): molecular chaperone DnaK [K04043]
- groL (J0G10_24735): chaperonin GroEL [K04077; EC 5.6.1.7]
- htpG (J0G10_09465): molecular chaperone HtpG [K04079]
- J0G10_29610: gamma-glutamylcyclotransferase [K07232; EC 4.3.2.7]

This pathway is Integrated stress response (ISR) signaling pathway - Pseudomonas germanica.
KEGG pathway pgf04156
Class: Cellular Processes > Cell growth and death
